Protein modification > phosphorylation > protein serine/threonine phosphatase superfamily > PPP Fe-Zn-dependent phosphatase families > PP2A-class  phosphatase complexes > catalytic component C
Solanum tuberosum, MapMan bin assignment (PLAZA 5.0)

Identifier: 18.4.25.1.2.5
Parent bin: Protein modification > phosphorylation > protein serine/threonine phosphatase superfamily > PPP Fe-Zn-dependent phosphatase families > PP2A-class  phosphatase complexes

Genes assigned to this bin (5):
- LOC102586030 (serine/threonine-protein phosphatase PP2A-2 catalytic subunit)
- LOC102586640 (serine/threonine-protein phosphatase PP2A-2 catalytic subunit-like)
- LOC102590351 (serine/threonine-protein phosphatase PP2A-5 catalytic subunit)
- LOC102604088 (serine/threonine-protein phosphatase PP2A catalytic subunit-like)
- STPP2AC2B (phosphatase 2A catalytic subunit StPP2Ac2b)
